Lipoprotein biosynthesis (signal peptide cleavage) in Kluyvera cryocrescens

Class: Protein modification. Proteins placed by automatic annotation (unreviewed entries).

Other members. Genes: lspA (NCTC12993_04608, A0A2X3GGN1)
